Bacterial invasion of epithelial cells - Providencia rustigianii
KEGG pathway prj05100
Organism: Providencia rustigianii (Prokaryotes > Bacteria > Enterobacteria > Providencia)
Genes are placed on KEGG's reference pathway by orthology. The organism may not use every step.
Class: Human Diseases > Infectious disease: bacterial

## Genes
  NCTC6933_00174: Invasin [K13735]
  NCTC6933_00201: type III effector protein IpaD/SipD/SspD [K13287]
  sipB (NCTC6933_00199): Effector protein sipB [K13285]
